Organism: Blautia liquoris. Proteins placed by automatic annotation (unreviewed entries).

Sub-pathway: AMP from IMP
Step 1 of 2: adenylosuccinate synthase (EC 6.3.4.4). Genes: purA (INP51_02380, A0A7M2RIF7)
  IMP + L-aspartate + GTP = N(6)-(1,2-dicarboxyethyl)-AMP + GDP + phosphate + 2 H(+) [RHEA:15753]
Step 2 of 2: adenylosuccinate lyase (EC 4.3.2.2). Genes: INP51_02375 (A0A7M2RKH6)
  (2S)-2-[5-amino-1-(5-phospho-beta-D-ribosyl)imidazole-4-carboxamido]succinate = 5-amino-1-(5-phospho-beta-D-ribosyl)imidazole-4-carboxamide + fumarate [RHEA:23920]
  N(6)-(1,2-dicarboxyethyl)-AMP = fumarate + AMP [RHEA:16853]

Pathway: AMP biosynthesis via de novo pathway (purine metabolism) in Blautia liquoris.
